EMBL GEMs Saccharomonospora viridis DSM 43017, a genome-scale metabolic model of Saccharomonospora viridis DSM 43017: subsystems with one or two reactions
The model file names no subsystems; reactions are grouped by the subsystem or pathway that their identifiers have in BiGG, VMH, KEGG or MetaCyc, so a group may be only a fragment of its pathway.

Benzoate degradation
1. 3-oxoadipyl-CoA thiolase, EC 2.3.1.174
   CoA + 3-Oxoadipyl-CoA → Acetyl-CoA + Succinyl-CoA  (cytosol)
   Genes: WP_015785662.1 or WP_015786136.1

Aminosugars metabolism
1. Phosphoacetylglucosamine mutase, EC 5.4.2.3
   N-Acetyl-D-glucosamine 6-phosphate ⇌ N-Acetyl-D-glucosamine 1-phosphate  (cytosol)
   Genes: WP_012795951.1

Carbohydrate Metabolism
1. Acetolactate decarboxylase, EC 4.1.1.5
   (S)-2-Acetolactate + H+ → CO2 + R Acetoin  (cytosol)

Propanoate metabolism
1. Acetyl-CoA synthase (propionate), EC 6.2.1.17
   ATP + CoA + Propionate (n-C3:0) → AMP + Propanoyl-CoA + Diphosphate  (cytosol)
   Genes: WP_015787536.1 or WP_015787866.1
2. Propionyl-CoA carboxylase, EC 6.4.1.3
   ATP + Bicarbonate + Propanoyl-CoA → ADP + H+ + (S)-Methylmalonyl-CoA + Phosphate  (cytosol)
   Genes: (WP_012796085.1 and WP_041322672.1) or (WP_015785998.1 and WP_015787339.1) or (WP_015785998.1 and WP_041322672.1)

Purine synthesis
1. Adenosine kinase
   Adenosine + GTP → AMP + GDP + H+  (cytosol)
   Genes: WP_041322888.1
2. Adenosine kinase
   Adenosine + DGTP → AMP + DGDP + H+  (cytosol)
   Genes: WP_041322888.1

Thiamine metabolism
1. 4 amino 5 hydroxymethyl 2 methylpyrimidine synthetase
   5-amino-1-(5-phospho-D-ribosyl)imidazole + 2 H+ → 4-Amino-5-hydroxymethyl-2-methylpyrimidine + Glycolaldehyde + Phosphate  (cytosol)
   Genes: WP_015787730.1

IMP Biosynthesis
1. Phosphoribosylaminoimidazole carboxylase, EC 4.1.1.21
   5-amino-1-(5-phospho-D-ribosyl)imidazole + CO2 ⇌ 5-amino-1-(5-phospho-D-ribosyl)imidazole-4-carboxylate + H+  (cytosol)
   Genes: (WP_012796103.1 and WP_012796104.1) or (WP_012796103.1 and WP_015787389.1)

Ubiquinone Biosynthesis
1. S-adenosylmethione:2-demthylmenaquinone methyltransferase (menaquinone 8)
   2-Demethylmenaquinone 8 + S-Adenosyl-L-methionine + H+ → S-Adenosyl-L-homocysteine + Menaquinol 8  (cytosol)
   Genes: WP_012795828.1

ATP-driven transport
1. L-arginine transport via ABC system, EC 3.6.3.21
   ATP [cytosol] + H2O [cytosol] + L-Arginine [extracellular space] → ADP [cytosol] + L-Arginine [cytosol] + H+ [cytosol] + Phosphate [cytosol]
   Genes: WP_015788133.1 and WP_015788134.1 and WP_015788135.1

Urea cycle/amino group metabolism
1. Arginase, EC 3.5.3.1
   L-Arginine + H2O → Ornithine + Urea  (cytosol)
   Genes: WP_012796413.1

Glycine, serine and threonine metabolism
1. Betaine-aldehyde dehydrogenase, EC 1.2.1.8
   Betaine aldehyde + H2O + NAD+ → Glycine betaine + 2 H+ + NADH  (cytosol)
   Genes: WP_015786035.1 or WP_015786647.1 or WP_041323448.1
2. Glycine-cleavage complex, EC 1.4.4.2
   Glycine + H+ + Lipoylprotein → CO2 + S Aminomethyldihydrolipoylprotein  (cytosol)
   Genes: WP_015785694.1

Alternate Carbon and Nitrogen source, Amines and Polyamines Metabolism
1. Betaine-aldehyde dehydrogenase, EC 1.2.1.8
   Betaine aldehyde + H2O + NADP+ → Glycine betaine + 2 H+ + NADPH  (cytosol)
   Genes: WP_015786035.1 or WP_041323448.1
2. CHOLINE-SULFATASE-RXN, EC 3.1.6.6
   H2O + Choline sulfate → Choline + H+ + Sulfate  (cytosol)
   Genes: WP_015786922.1

Other Amino Acid Metabolism
1. Choline dehydrogenase, EC 1.1.1.1
   Choline + NAD+ → Betaine aldehyde + H+ + NADH  (cytosol)
   Genes: WP_015787452.1

Putative Transporters
1. Cyanate transport via proton symport
   Cyanate [extracellular space] + H+ [extracellular space] → Cyanate [cytosol] + H+ [cytosol]
   Genes: WP_037308338.1

Folate biosynthesis
1. Dihydroneopterin aldolase
   Dihydroneopterin → Glycolaldehyde + 2 Amino 4 hydroxy 6 hydroxymethyl 7 8 dihydropteridine  (cytosol)
2. Dihydropteroate synthase
   4-Aminobenzoate + 2 Amino 4 hydroxy 6 hydroxymethyl 7 8 dihydropteridine → Dihydropteroate + H2O  (cytosol)
   Genes: WP_015785541.1

UTP/CTP de novo Synthesis
1. DHORD3, EC 1.3.3.1
   (S)-Dihydroorotate + Menaquinone 6 ⇌ Orotate + Menaquinol 6  (cytosol)
   Genes: WP_015786816.1

Phenylacetyl-CoA pathway
1. 1,2-Dihydroxy-1,2-dihydrophenylacetyl-CoA Hydratase/Isomerase/Ketothiolase complex
   CoA + 2 H2O + 1,2-Dihydroxy-1,2-dihydrophenylacetyl-CoA → (3S)-3-Hydroxyadipyl-CoA + Acetyl-CoA + H+ + H2  (cytosol)
   Genes: (WP_015785662.1 and WP_015786954.1 and WP_015787591.1) or (WP_015785662.1 and WP_015786954.1 and WP_081435248.1)

Riboflavin metabolism
1. GTP cyclohydrolase II
   GTP + 3 H2O → Formate + 2 H+ + Diphosphate + 2 5 Diamino 6 hydroxy 4 5 phosphoribosylamino pyrimidine  (cytosol)
   Genes: WP_015786202.1 or WP_037311727.1
2. Diaminohydroxyphosphoribosylaminopyrimidine deaminase
   H+ + H2O + 2 5 Diamino 6 hydroxy 4 5 phosphoribosylamino pyrimidine → 5-Amino-6-(5'-phosphoribosylamino)uracil + Ammonium  (cytosol)
   Genes: WP_081435340.1

Fructose and mannose metabolism
1. D Fructose 1 phosphate D glyceraldehyde 3 phosphate lyase, EC 4.1.2.13
   D-Fructose 1-phosphate ⇌ Dihydroxyacetone phosphate + D-Glyceraldehyde  (cytosol)
   Genes: WP_015786007.1
2. Mannose 1 phosphate guanylyltransferase, EC 2.7.7.13
   GTP + H+ + D-Mannose 1-phosphate → GDP-D-mannose + Diphosphate  (cytosol)
   Genes: WP_012796118.1

Methane metabolism
1. Formate dehydrogenase, EC 1.2.1.2
   Formate + NAD+ → CO2 + NADH  (cytosol)
   Genes: WP_015785540.1 and WP_015785588.1

Respiratory chain
1. FRDO, EC 1.18.1.2
   NADP+ + Reduced ferredoxin ⇌ H+ + NADPH + Oxidized ferredoxin  (cytosol)
   Genes: WP_012795846.1 and WP_012795847.1

One carbon pool by folate
1. Glycine cleavage complex, EC 2.1.2.10
   5,6,7,8-Tetrahydrofolate + S Aminomethyldihydrolipoylprotein → 5,10-Methylenetetrahydrofolate + Ammonium + Dihydrolipolprotein  (cytosol)
   Genes: WP_015785695.1

Glucan Metabolism
1. Glucan hydrolysis by beta-1,4- and beta-1,3 glucosidase
   3 H2O + Beta-1,3/1,4-glucan (Barley, n=4, Glc beta1->3,4 Glc) → 4 D-Glucose  (cytosol)
   Genes: WP_015786664.1
2. Glucan hydrolysis by beta-1,4- and beta-1,3 glucosidase
   5 H2O + Beta-1,3/1,4-glucan (Barley, n=6, Glc beta1->3,4 Glc) → 6 D-Glucose  (cytosol)
   Genes: WP_015786664.1

Glutathione metabolism
1. Glutathione peridoxase, EC 1.11.1.9
   2 Reduced glutathione + Hydrogen peroxide → Oxidized glutathione + 2 H2O  (cytosol)
   Genes: WP_015785789.1

Terpenoid backbone biosynthesis
1. Hydroxymethylglutaryl-CoA lyase, EC 4.1.3.4
   Hydroxymethylglutaryl CoA → Acetoacetate + Acetyl-CoA  (cytosol)
   Genes: WP_012796092.1

Energy Metabolism
1. Hydrogenase (menaquinone8: 2 protons)
   2 H+ [cytosol] + H2 [cytosol] + Menaquinone 8 [cytosol] → Menaquinol 8 [cytosol] + 2 H+ [extracellular space]
   Genes: WP_012796300.1 and WP_012796301.1
2. NADH dehydrogenase
   3 H+ [cytosol] + NADH [cytosol] + Ubiquinone [cytosol] → NAD+ [cytosol] + 2 H+ [extracellular space] + Ubiquinol [cytosol]
   Genes: WP_015786100.1

Citrate cycle (TCA cycle)
1. Isocitrate dehydrogenase (NAD), EC 1.1.1.41
   Isocitrate + NAD+ ⇌ 2-Oxoglutarate + CO2 + NADH  (cytosol)
   Genes: WP_015785797.1

Central Metabolism
1. Inositol 2-dehydrogenase, EC 1.1.1.18
   Myo-Inositol + NAD+ → H+ + NADH + 2-Inosose  (cytosol)
   Genes: WP_015786013.1 or WP_015788033.1
2. 3-oxoacid CoA-transferase (Succinyl-CoA: acetoacetate), EC 2.8.3.5
   Acetoacetate + Succinyl-CoA → Acetoacetyl-CoA + Succinate  (cytosol)
   Genes: WP_015786228.1 or WP_015786229.1 or (WP_012796203.1 and WP_012796204.1) or (WP_015786228.1 and WP_015786229.1)

Channel-type facilitator
1. Potassium transport out via proton antiport
   Potassium [cytosol] + H+ [extracellular space] → H+ [cytosol] + Potassium [extracellular space]
   Genes: WP_015785829.1 or WP_015785830.1 or WP_015785831.1 or WP_015785832.1 or WP_015785835.1

Laminarine Metabolism
1. Laminaribiase
   H2O + Laminaribiose → 2 D-Glucose  (cytosol)
   Genes: WP_015786664.1

Photosynthesis
1. Mehler reaction, EC 1.6.3.2
   H+ + NADPH + 0.5 O2 → H2O + NADP+  (cytosol)
   Genes: WP_037313641.1

Inositol phosphate metabolism
1. Myo Inositol 1 phosphate synthase, EC 5.5.1.4
   D-Glucose 6-phosphate → 1D-myo-Inositol 1-phosphate  (cytosol)
   Genes: WP_015787611.1 or WP_015788182.1

NAD Metabolism
1. Nicotinate-mononucleotide adenylyltransferase, EC 6.3.5.1
   ATP + Deamino-NAD+ + L-Glutamine + H2O → AMP + L-Glutamate + H+ + NAD+ + Diphosphate  (cytosol)
   Genes: WP_012796237.1
2. Nicotinamide ribonucleotide phosphohydrolase, EC 3.1.3.5
   H2O + NMN → Phosphate + N Ribosylnicotinamide C11H15N2O5  (cytosol)

Nicotinate and nicotinamide metabolism
1. NAPRTase, EC 2.4.2.11
   H+ + Nicotinate + 5-Phospho-alpha-D-ribose 1-diphosphate → Nicotinate D-ribonucleotide + Diphosphate  (cytosol)
   Genes: WP_015787214.1

Purine metabolism
1. Nucleoside diphosphate kinase  ATPIDP, EC 2.7.4.6
   ATP + IDP → ADP + ITP  (cytosol)
   Genes: WP_015785605.1

Other
1. Ammomnium proton dissociation
   H+ + Ammonia ⇌ Ammonium  (cytosol)
   Genes: none (spontaneous)

Biomass and maintenance functions
1. Nucleoside-triphosphatase (ATP), EC 3.6.4.9
   ATP + H2O → ADP + H+ + Phosphate  (cytosol)
   Genes: WP_015787726.1 or WP_015788111.1 or WP_041323712.1
2. ATP maintenance requirement, EC 3.6.1.15, 3.6.1.3, 3.6.1.5
   ATP + H2O → ADP + H+ + Phosphate  (cytosol)
   Genes: none (spontaneous)

Nitrite metabolism
1. NTRARz
   Nitrate + Reduced thioredoxin → H2O + Nitrite + Oxidized thioredoxin  (cytosol)
   Genes: WP_015786448.1

Amino Acid Metabolism
1. Ornithine transacetylase, EC 2.3.1.35
   N2-Acetyl-L-ornithine + L-Glutamate ⇌ N-Acetyl-L-glutamate + Ornithine  (cytosol)
   Genes: WP_015786865.1 or WP_015787605.1 or WP_015787949.1

Gluconeogenesis
1. Pyruvate dehydrogenase (lipoamide), EC 1.2.4.1
   H+ + Pyruvate + Lipoamide → CO2 + S-Acetyldihydrolipoamide  (cytosol)
   Genes: WP_015785473.1 or (WP_015788138.1 and WP_041323148.1)
2. Pyruvate dehydrogenase (dihydrolipoamide) reversible, EC 2.3.1.12
   CoA + S-Acetyldihydrolipoamide ⇌ Acetyl-CoA + Dihydrolipoamide  (cytosol)

Phenylalanine metabolism
1. Phenylacetyl-CoA oxygenase/reductase
   H2 + O2 + Phenylacetyl-CoA → 1,2-Dihydroxy-1,2-dihydrophenylacetyl-CoA  (cytosol)
   Genes: WP_015786950.1 and WP_015786952.1 and WP_015786953.1 and WP_041322873.1 and WP_081435299.1

Respiration
1. Polyphosphate kinase
   ATP + Diphosphate → ADP + Inorganic triphosphate  (cytosol)
   Genes: WP_012796397.1

CoA Biosynthesis
1. 4'-Phosphopantothenate:L-cysteine ligase, EC 6.3.2.5
   D-4'-Phosphopantothenate + ATP + L-Cysteine → N-((R)-4-Phosphopantothenoyl)-L-cysteine + AMP + H+ + Diphosphate  (cytosol)
   Genes: WP_015785912.1

Vitamin B6 metabolism
1. Pyridoxine oxidase, EC 1.4.3.5
   O2 + Pyridoxine → Hydrogen peroxide + Pyridoxal  (cytosol)
   Genes: WP_015787655.1

Pyridoxine Metabolism
1. Pyridoxal oxidase, EC 1.4.3.5
   2 Hydrogen peroxide + Pyridoxamine → 2 H2O + Ammonium + 0.5 O2 + Pyridoxal  (cytosol)
   Genes: WP_015787655.1

Pentose and glucuronate interconversions
1. Ribitol transport in via proton symporter
   H+ [extracellular space] + Ribitol [extracellular space] → H+ [cytosol] + Ribitol [cytosol]
   Genes: WP_037307914.1
2. Ribitol dehydrogenase, EC 1.1.1.56
   NAD+ + Ribitol ⇌ H+ + NADH + D-Ribulose  (cytosol)
   Genes: WP_015788079.1

Nucleotides
1. Sulfate adenylyltransferase, EC 2.7.7.4
   ATP + H+ + Sulfate → Adenosine 5'-phosphosulfate + Diphosphate  (cytosol)
   Genes: WP_015785642.1 and WP_015785643.1

Cofactor Metabolism
1. SHCHCS
   Isochorismate + Succinic semialdehyde → 2-Succinyl-6-hydroxy-2,4-cyclohexadiene-1-carboxylate + Pyruvate  (cytosol)
   Genes: WP_085979495.1
2. SHCHF2
   Fe2+ + Sirohydrochlorin 2 → 2 H+ + Siroheme  (cytosol)
   Genes: WP_041323581.1

Oxidoreduction of electron transfer metabolites
1. Succinyl-coA reductase (NADPH), EC 1.2.1.76
   H+ + NADPH + Succinyl-CoA ⇌ CoA + NADP+ + Succinic semialdehyde  (cytosol)
   Genes: WP_015787305.1

Cofactor and Prosthetic Group Metabolism
1. Hydrogen peroxide reductase (thioredoxin), EC 1.11.1.16
   Hydrogen peroxide + Reduced thioredoxin → 2 H2O + Oxidized thioredoxin  (cytosol)
   Genes: WP_015785789.1 or (WP_015786040.1 and WP_015787199.1) or (WP_015787199.1 and WP_015788218.1) or (WP_015787199.1 and WP_085979507.1)

Tryptophan metabolism
1. Tryptophan transaminase, EC 2.6.1.27
   2-Oxoglutarate + L-Tryptophan ⇌ L-Glutamate + Indolepyruvate  (cytosol)
   Genes: WP_015785684.1 or WP_015788221.1 or WP_041322553.1

Nucleotides and nucleic acids
1. Uricase, EC 1.7.3.3
   2 H2O + O2 + Urate → Allantoin + CO2 + Hydrogen peroxide  (cytosol)